MapMan bin: Phytohormone action > auxin > conjugation and degradation > indole-3-acetic acid-amido synthetase
Species: Oropetium thomaeum
Database: MapMan bin assignment (PLAZA 5.0)
Identifier: 11.2.3.1
Parent bin: Phytohormone action > auxin > conjugation and degradation

Genes assigned to this bin (5):
Ot_Chr2_g10749, Ot_Chr3_g12621, Ot_Chr3_gn34379, Ot_Chr5_g03456, Ot_Chr7_g16718
